# Carbohydrate metabolism > sucrose metabolism > biosynthesis > cytosolic UDP-glucose pyrophosphorylase

Organism: Oryza sativa Japonica Group
Source: MapMan bin assignment (MapMan store resource 541)

Genes assigned to this bin (3):
- LOC4347800 (UTP--glucose-1-phosphate uridylyltransferase)
- LOC4328091 (UTP--glucose-1-phosphate uridylyltransferase)
- LOC4326201 (UTP--glucose-1-phosphate uridylyltransferase)

Identifier: 3.1.2.6
Parent bin: Carbohydrate metabolism > sucrose metabolism > biosynthesis
